One subsystem of phaeogem Pelvetia canaliculata, a genome-scale metabolic model of Pelvetia canaliculata: 3 reactions and 4 genes.

- dioxygen + protocatechuate -> H+ + 4-carboxy-2-hydroxymuconate-6-semialdehyde in the cytosol. Protocatechuate:oxygen 4,5-oxidoreductase (decyclizing), encoded by P_canaliculata_contig14955_6247_1.
- 2-hydroxy-4-oxobutane-1,2,4-tricarboxylate <-> pyruvate + oxaloacetate in the cytosol. 4-Hydroxy-4-carboxymethyl-2-oxoglutarate pyruvate-lyase, encoded by P_canaliculata_contig6777_20212_1.
- oxaloacetate + H+ -> pyruvate + CO2 in the cytosol. Oxaloacetate carboxy-lyase, encoded by (P_canaliculata_contig162995_7732_1) or (P_canaliculata_contig148610_6144_1).

Genes: P_canaliculata_contig162995_7732_1, P_canaliculata_contig148610_6144_1, P_canaliculata_contig14955_6247_1, P_canaliculata_contig6777_20212_1

Subsystem: protocatechuate degradation I (meta-cleavage pathway)